Benzoate degradation in unclassified Ruminococcaceae (metagenomic species pangenome msp_0249)
Subsystem of Gut microbiome atlas model msp_0249, a genome-scale metabolic model of unclassified Ruminococcaceae (metagenomic species pangenome msp_0249). It holds 4 reactions.
The model file names no subsystems; reactions are grouped by the subsystem or pathway that their identifiers have in BiGG, VMH, KEGG or MetaCyc, so a group may be only a fragment of its pathway.

1. 2-hydroxymuconic semi-aldehyde, EC 3.7.1.9
   H2O + 2-Hydroxymuconic semialdehyde → Formate + H+ + Oxopent-4-enoate  (cytosol)

2. 4-Carboxymuconolactone carboxy-lyase, EC 4.1.1.44
   H+ + 4-Carboxymuconolactone ⇌ CO2 + 3-oxoadipate-enol-lactone  (cytosol)

3. 2-Hydroxy-2-hydropyrone-4,6-dicarboxylate:NAD+ 6-oxidoreductase, EC 1.2.1.45
   NAD + 2-Hydroxy-2-hydropyrone-4,6-dicarboxylate → NADH + H+ + 2-Pyrone-4,6-dicarboxylate  (cytosol)

4. 2-Hydroxy-2-hydropyrone-4,6-dicarboxylate:NADP+ 6-oxidoreductase, EC 1.2.1.45
   NADP + 2-Hydroxy-2-hydropyrone-4,6-dicarboxylate ⇌ NADPH + H+ + 2-Pyrone-4,6-dicarboxylate  (cytosol)